Serine biosynthesis in Desemzia incerta EGm139

Genome GCF_030126965.1 (Bacilli); 2 of 4 orthologous groups present.

- SerA, Phosphoglycerate dehydrogenase (COG0111; EC 1.1.1.95): QNK01_RS01310 (WP_284029619.1, 317 aa), QNK01_RS05575 (WP_284030149.1, 318 aa)
  (2R)-3-phosphoglycerate + NAD(+) = 3-phosphooxypyruvate + NADH + H(+)
- GlyA, Glycine/serine hydroxymethyltransferase (COG0112; EC 2.1.2.1): QNK01_RS00195 (WP_284029468.1, 412 aa)
  (6R)-5,10-methylene-5,6,7,8-tetrahydrofolate + glycine + H2O = (6S)-5,6,7,8-tetrahydrofolate + L-serine
Not found in this genome: SerC (COG1932), SerB (COG0560)
